AGORA2 Enterococcus raffinosus ATCC 49464, a genome-scale metabolic model of Enterococcus raffinosus ATCC 49464: subsystems with one or two reactions

Benzoate degradation
- 2-Hydroxymuconate ⇌ 4-Oxalocrotonate in the cytosol. 4-oxalocrotonate tautomerase (EC 5.3.2.6), encoded by UAK_RS07655 or UAK_RS13850.
- 2-Carboxy-2,5-dihydro-5-oxofuran-2-acetate + H+ → 5-Oxo-4,5-dihydrofuran-2-acetate + CO2 in the cytosol. 4-carboxymuconolactone decarboxylase (EC 4.1.1.44), encoded by UAK_RS04845 or UAK_RS20345.

Methane metabolism
- D-arabino-6-Phospho-hex-3-ulose ⇌ D-Fructose 6-phosphate in the cytosol. 6-phospho-3-hexuloisomerase (EC 5.3.1.27), encoded by UAK_RS18780 or UAK_RS01785 or UAK_RS18745 or UAK_RS14540 or UAK_RS05470 or UAK_RS05430 or UAK_RS00845.

Fatty acid oxidation
- acyl carrier protein + Acetyl-CoA ⇌ Acetyl-ACP + CoA in the cytosol. Acetyl Coenzyme A Acp Transacylase (EC 2.3.1.38), encoded by UAK_RS13720 and UAK_RS13740.
- acyl carrier protein + Malonyl-CoA ⇌ CoA + Malonyl-[acyl-carrier protein] in the cytosol. Malonyl Coenzyme A-Acp Transacylase (EC 2.3.1.85), encoded by UAK_RS13730.

Phosphonate and phosphinate metabolism
- (2-Aminoethyl)phosphonate + Pyruvate → L-alanine + Phosphonoacetaldehyde in the cytosol. 2 aminoethylphosphonate pyruvate transaminase (EC 2.6.1.37), encoded by UAK_RS09155.

Ascorbate and aldarate metabolism
- L-ascorbate-6-phosphate + H2O → 3-keto-L-gulonate-6-phosphate + H+ in the cytosol. L-ascorbate 6-phosphate lactonase (EC 3.1.1.-), encoded by UAK_RS14565.

Biotin metabolism
- Holocarboxylase (biotin covalent bound to Lys residue of apoC) + ATP + Bicarbonate → ADP + Carboxybiotin-carboxyl-carrier protein + H+ + phosphate in the cytosol. biotin-carboxyl-carrier-protein:carbon-dioxide ligase (ADP-forming), encoded by UAK_RS04940 and UAK_RS13745 and unknown gene and UAK_RS13755.

Tetrahydrobiopterin metabolism
- 6,7-dihydrobiopterin + H+ + NADH → NAD+ + 5,6,7,8-tetrahydrobiopterin in the cytosol. 6, 7-Dihydropteridine Reductase (EC 1.5.1.34), encoded by UAK_RS09475.
- 6,7-dihydrobiopterin + H+ + NADPH → NADP+ + 5,6,7,8-tetrahydrobiopterin in the cytosol. NADPH:6, 7-Dihydropteridine Oxidoreductase Ec:1.5.1.34, encoded by UAK_RS09475.

Nucleotide sugar metabolism
- dTTP + D-Glucose 1-phosphate + H+ → dTDP-glucose(2-) + Diphosphate in the cytosol. Glucose-1-Phosphate Thymidylyltransferase (EC 2.7.7.24), encoded by UAK_RS13420.
- dTDP-glucose(2-) → dTDP-4-dehydro-6-deoxy-alpha-D-glucose(2-) + H2O in the cytosol. DTDPglucose 4, 6-Dehydratase (EC 4.2.1.46), encoded by UAK_RS13520 or UAK_RS13430.

tRNA Charging
- ATP + L-glutamate + tRNA (Glu) → AMP + L-Glutamyl-tRNA(Glu) + Diphosphate in the cytosol. Glutamyl-tRNA synthetase (EC 6.1.1.17), encoded by UAK_RS09890 or UAK_RS20155.

Miscellaneous
- CO2 + H2O ⇌ H+ + Bicarbonate in the cytosol. Carboxylic Acid Dissociation (EC 4.2.1.1), no gene assigned.

Aminophosphonate metabolism
- H2O + Phosphonoacetaldehyde → Acetaldehyde + phosphate in the cytosol. phosphonoacetaldehyde hydrolase (EC 3.11.1.1), encoded by UAK_RS09160.

Oxidative phosphorylation
- H2O + Diphosphate → H+ + 2 phosphate in the cytosol. Inorganic Diphosphatase (EC 3.6.1.1), encoded by UAK_RS06645.

Lipoate metabolism
- ATP + Lipoate ⇌ lipoyl-AMP(1-) + Diphosphate in the cytosol. RE1944 (EC 2.3.1.65), encoded by UAK_RS12075.

Selenoamino acid metabolism
- ATP + H2O + Selenide → AMP + phosphate + Selenophosphate in the cytosol. Selenophosphate Synthase (EC 2.7.9.3), encoded by UAK_RS03185.

Naphthalene degradation
- Naphthyl-2-methyl-succinic acid + Succinyl-CoA ⇌ Naphthyl-2-methyl-succinyl-CoA + Succinate in the cytosol. Acetyl-CoA:acetoacetyl-CoA transferase, alpha subunit (EC 2.8.3.8) (EC 2.8.3.-), encoded by unknown gene and UAK_RS00755.

Lipopolysaccharide biosynthesis
- dTDP-4-dehydro-6-deoxy-L-mannose(2-) + H+ + NADPH ⇌ dTDP-L-rhamnose + NADP+ in the cytosol. dTDP-4-dehydrorhamnose reductase, reversible (EC 1.1.1.133), encoded by UAK_RS13435.

Others
- H2O + Peptide-L-methionine + Oxidized thioredoxin ⇌ Peptide-L-methionine (R)-S-oxide + Reduced thioredoxin in the cytosol. Peptide-methionine thioredoxin-disulfide S-oxidoreductase, encoded by UAK_RS10080.

Sulfur metabolism
- H+ + NADPH + Oxidized thioredoxin ⇌ NADP+ + Reduced thioredoxin in the cytosol. Thioredoxin reductase (EC 1.8.1.9), encoded by UAK_RS17195 or UAK_RS06090 or UAK_RS17860.